NFE2L2 regulating anti-oxidant/detoxification enzymes

Organism: Rattus norvegicus
Source: Reactome R-RNO-9818027

Inferred computationally, by protein orthology, from the curated human pathway; names of forms and residue numbers follow that pathway's proteins.

PMID: 28899199, 31549397

Parent pathway: Nuclear events mediated by NFE2L2

Steps (the source gives no order; links and order are inferred where one step's product is used by another):

Reaction 1: PRDX1 overoxidizes
Equation: PRDX1 dimer + 2 H2O2 → HOOS-C52-PRDX1 dimer + H2O
Takes place in: cytosol
Enzyme or catalyst: PRDX1 dimer, peroxidase activity (active unit: PRDX1) (EC 1.11.1.7)
Where:
  PRDX1 dimer = complex of 2 PRDX1
  HOOS-C52-PRDX1 dimer = complex of HOOS-C52-PRDX1, PRDX1
  HOOS-C52-PRDX1: with L-cysteine sulfinic acid at 52
PMID: 12714747, 15105503, 12161445
Follows, from another pathway: PRDX1,2,5 catalyze TXN reduced + H2O2 => TXN oxidized + 2H2O (in TP53 Regulates Metabolic Genes); Regeneration of active (reduced) Thioredoxin (in TP53 Regulates Metabolic Genes)
Leads to: step 2
Leads on, in another pathway, to: Sestrins bind overoxidized PRDX1 (in TP53 Regulates Metabolic Genes)

Reaction 2: SRXN1 reduces hyperoxidized PRDX1 dimer
Equation: HOOS-C52-PRDX1 dimer + ATP → PPi + PRDX1 dimer + H+ + ADP
Takes place in: cytosol
Enzyme or catalyst: SRXN1 [endoplasmic reticulum membrane], sulfiredoxin activity (active unit: SRXN1) (EC 1.8.98.2)
PMID: 15448164, 15590625
Leads to: step 1

Genes (2): Prdx1, Srxn1